MapMan bin: RNA processing > RNA 3'-end processing > mRNA polyadenylation > Cleavage and Polyadenylation Specificity Factor (CPSF) complex > component Pfs2/FY
Species: Eucalyptus grandis
Database: MapMan bin assignment (PLAZA 5.0)
Identifier: 16.3.1.2.7
Parent bin: RNA processing > RNA 3'-end processing > mRNA polyadenylation > Cleavage and Polyadenylation Specificity Factor (CPSF) complex

Genes assigned to this bin (1):
- LOC104454545 (flowering time control protein FY)
